Organism: Homo sapiens
Evidence: text mining, prediction, high-throughput screens or automatic expansion of pathway diagrams; not curated as such by hand

Text-mined or predicted regulation:
- Transcription factors without a cited paper, each regulates transcription of [this gene product]: CEBPA, CTCF, E2F1, EGR1, ESR1, ETS1, FOS, FOXA1, GATA2, GATA3, HNF4A, MITF, PRDM14, SOX2, STAT1, TFAP2C [PAZAR, DoRothEA confidence D]

Target: RNF144B
Identifier: Q7Z419
Protein name: E3 ubiquitin-protein ligase RNF144B